Type V secretion system in Thermovibrio ammonificans HB-1

Genome GCF_000185805.1 (Aquificota); 1 of 4 orthologous groups present.

- TamB, Autotransporter translocation and assembly protein TamB (COG2911): THEAM_RS04765 (WP_013537699.1, 1307 aa)
Not found in this genome: FhaC (COG2831), Hia (COG5295), EstA (COG5571)
